Organism: Carex littledalei. Proteins placed by automatic annotation (unreviewed entries).

Member: phosphoenolpyruvate carboxykinase (ATP) (EC 4.1.1.49). Genes: FCM35_KLT13731 (A0A833QC49), FCM35_KLT07259 (A0A833QYZ2)
  oxaloacetate + ATP = phosphoenolpyruvate + ADP + CO2 [RHEA:18617]

Pathway: gluconeogenesis (carbohydrate biosynthesis) in Carex littledalei.
